Organism: Rattus norvegicus (translated from human by orthology)
Evidence: text mining, prediction, high-throughput screens or automatic expansion of pathway diagrams; not curated as such by hand

Text-mined or predicted regulation:
1. Transcription factors without a cited paper, each regulates transcription of [this gene product]: A0A8I5ZMQ8, Egr1, Foxa1, Spi1 [PAZAR, DoRothEA confidence D]; Hes1 [ReMap, DoRothEA confidence D]

Target: Fam131b
Identifier: F8WFH6